Methionine Metabolism in Tenacibaculum dicentrarchi AY7486TD
Subsystem of EMBL GEMs Tenacibaculum dicentrarchi AY7486TD, a genome-scale metabolic model of Tenacibaculum dicentrarchi AY7486TD. It holds 15 reactions and 11 genes.
The model file names no subsystems; reactions are grouped by the subsystem or pathway that their identifiers have in BiGG, VMH, KEGG or MetaCyc, so a group may be only a fragment of its pathway.

reaction | equation | compartment | EC | gene rule | PMID
Homoserine O trans acetylase | Acetyl-CoA + L-Homoserine <=> CoA + O Acetyl L homoserine | cytosol | 2.3.1.31 | WP_058884918.1 | -
O acetylhomoserine  thiol  lyase | Hydrogen sulfide + O Acetyl L homoserine => Acetate + H+ + L-Homocysteine | cytosol | 2.5.1.49 | WP_058884918.1 | -
Adenosylhomocysteinase | S-Adenosyl-L-homocysteine + H2O <=> Adenosine + L-Homocysteine | cytosol | 3.3.1.1 | WP_058885977.1 | -
Cystathionine beta synthase | L-Homocysteine + L-Serine => L-Cystathionine + H2O | cytosol | 4.2.1.22 | WP_058884981.1 or WP_058885139.1 | -
Cystathionine g lyase | L-Cystathionine + H2O => 2-Oxobutanoate + L-Cysteine + Ammonium | cytosol | 4.4.1.1 | - | -
O-succinylhomoserine lyase (L-cysteine) | L-Cysteine + O-Succinyl-L-homoserine => L-Cystathionine + H+ + Succinate | cytosol | 2.5.1.48 | WP_058884918.1 | -
Methionine synthase | 5-Methyltetrahydrofolate + L-Homocysteine => H+ + L-Methionine + 5,6,7,8-Tetrahydrofolate | cytosol | 2.1.1.13 | WP_058884930.1 | -
Methionine adenosyltransferase | ATP + H2O + L-Methionine => S-Adenosyl-L-methionine + Phosphate + Diphosphate | cytosol | 2.5.1.6 | metK [WP_058885804_1] | -
Cytosine 5 methyltransferase | S-Adenosyl-L-methionine + Cytosine <=> S-Adenosyl-L-homocysteine + H+ + 5-Methylcytosine | cytosol | 2.1.1.37 | WP_058885301.1 | -
Methionine g lyase | H2O + L-Methionine => 2-Oxobutanoate + Ammonium + Methanethiol | cytosol | 4.4.1.11 | WP_083501061.1 | -
Methionine oxidation 2 (spontaneous) | Hydrogen peroxide + L-Methionine => H2O + L-methionine-R-sulfoxide | cytosol | - | none (spontaneous) | -
L-methionine-R-sulfoxide reductase | L-methionine-R-sulfoxide + Reduced thioredoxin => H2O + L-Methionine + Oxidized thioredoxin | cytosol | 1.8.4.14 | (WP_058884277.1 and trxA [WP_058885805_1]) or (WP_058884277.1 and WP_058886172.1) | -
METS | 5-Methyltetrahydrofolate + L-Homocysteine => L-Methionine + 5,6,7,8-Tetrahydrofolate | cytosol | 2.1.1.13 | WP_058884930.1 | -
Homoserine O-succinyltransferase | L-Homoserine + Succinyl-CoA => CoA + O-Succinyl-L-homoserine | cytosol | 2.3.1.46 | - | -
O-succinylhomoserine lyase (H2S) | Hydrogen sulfide + O-Succinyl-L-homoserine => H+ + L-Homocysteine + Succinate | cytosol | 2.5.1.48 | WP_058884918.1 | -